RNA processing > organelle machinery > RNA modification > C-to-U RNA editing > PPR-type RNA editing factor activities > RNA editing factor (MEF19)
Lupinus albus, MapMan bin assignment (PLAZA 5.0)

Identifier: 16.11.3.3.4.14
Parent bin: RNA processing > organelle machinery > RNA modification > C-to-U RNA editing > PPR-type RNA editing factor activities

Genes assigned to this bin (1):
- Lalb_Chr15g0077181
